EMBL GEMs Eubacterium uniforme ATCC 35992: Methionine Metabolism
Organism: Eubacterium uniforme ATCC 35992
17 reactions and 12 genes.
The model file names no subsystems; reactions are grouped by the subsystem or pathway that their identifiers have in BiGG, VMH, KEGG or MetaCyc, so a group may be only a fragment of its pathway.

- S-Adenosyl-L-homocysteine + H2O → Adenine + S-Ribosyl-L-homocysteine in the cytosol. S-adenosylhomocysteine nucleosidase (EC 3.2.2.9), encoded by WP_078765652.1.
- S-Ribosyl-L-homocysteine → 4,5-dihydroxy-2,3-pentanedione + L-Homocysteine in the cytosol. S-ribosylhomocysteine cleavage enzyme (EC 4.4.1.21), encoded by WP_078766128.1.
- 4,5-dihydroxy-2,3-pentanedione → H2O + 4-hydroxy-5-methyl-3(2H)-furanone in the cytosol. 4,5-dihydroxy-2,3-pentanedione cyclization (spontaneous), spontaneous (no gene).
- 5-Methyltetrahydrofolate + L-Homocysteine → H+ + L-Methionine + 5,6,7,8-Tetrahydrofolate in the cytosol. Methionine synthase (EC 2.1.1.13), encoded by WP_078765734.1 or WP_078766721.1.
- ATP + H2O + L-Methionine → S-Adenosyl-L-methionine + Phosphate + Diphosphate in the cytosol. Methionine adenosyltransferase (EC 2.5.1.6), encoded by WP_078765805.1.
- H2O + L-Methionine → 2-Oxobutanoate + Ammonium + Methanethiol in the cytosol. Methionine g lyase (EC 4.4.1.11), encoded by WP_078765411.1.
- 5-Methyltetrahydrofolate + L-Homocysteine → L-Methionine + 5,6,7,8-Tetrahydrofolate in the cytosol. METS (EC 2.1.1.13), encoded by WP_078765734.1.
- Acetyl-CoA + L-Homoserine ⇌ CoA + O Acetyl L homoserine in the cytosol. Homoserine O trans acetylase (EC 2.3.1.31), encoded by WP_078766421.1 or WP_078766636.1.
- Hydrogen sulfide + O Acetyl L homoserine → Acetate + H+ + L-Homocysteine in the cytosol. O acetylhomoserine  thiol  lyase (EC 2.5.1.49), encoded by WP_078765312.1 or WP_078765411.1 or WP_078765937.1 or WP_078766636.1.
- L-Cysteine + O Acetyl L homoserine → Acetate + L-Cystathionine + H+ in the cytosol. Metb1 (EC 2.5.1.48), encoded by WP_078765937.1.
- L-Cystathionine + H2O → 2-Oxobutanoate + L-Cysteine + Ammonium in the cytosol. Cystathionine g lyase (EC 4.4.1.1), encoded by WP_078765937.1.
- L-Cysteine + O-Succinyl-L-homoserine → L-Cystathionine + H+ + Succinate in the cytosol. O-succinylhomoserine lyase (L-cysteine) (EC 2.5.1.48), encoded by WP_078765937.1 or WP_078766636.1.
- L-Cystathionine + H2O → L-Homocysteine + Ammonium + Pyruvate in the cytosol. Cystathionine b-lyase (EC 4.4.1.8), encoded by WP_078765246.1 or WP_078765936.1 or WP_078765937.1.
- L-Homoserine + Succinyl-CoA → CoA + O-Succinyl-L-homoserine in the cytosol. Homoserine O-succinyltransferase (EC 2.3.1.46), encoded by WP_078766421.1.
- Hydrogen sulfide + O-Succinyl-L-homoserine → L-Homocysteine + Succinate in the cytosol. O succinylhomoserine lyase  H2S (EC 2.5.1.-, 2.5.1.48), encoded by WP_078765937.1.
- Hydrogen sulfide + O-Succinyl-L-homoserine → H+ + L-Homocysteine + Succinate in the cytosol. O-succinylhomoserine lyase (H2S) (EC 2.5.1.48), encoded by WP_078765937.1 or WP_078766636.1.
- H2O + O-Succinyl-L-homoserine → 2-Oxobutanoate + H+ + Ammonium + Succinate in the cytosol. O succinylhomoserine lyase  elimination   reversible (EC 4.2.99.9), encoded by WP_078765937.1.